EMBL GEMs Novosphingobium rosa NBRC 15208: Glycerophospholipid metabolism
Organism: Novosphingobium rosa NBRC 15208
130 reactions and 17 genes.
The model file names no subsystems; reactions are grouped by the subsystem or pathway that their identifiers have in BiGG, VMH, KEGG or MetaCyc, so a group may be only a fragment of its pathway.

1. Acyl-(acyl carrier protein):phosphate acyltransferase (C12:0) (ACPPAT120)
   Dodecanoyl-ACP (n-C12:0ACP) + H+ + Phosphate -> Acyl carrier protein + Dodecanoly-phosphate (n-C12:0)  (cytosol)
   Genes: WP_068080148.1 or (WP_068080148.1 and WP_068091019.1)

2. Acyl-phosphate:glycerol-3-phosphate acyltransferase (C12:0) (APG3PAT120)
   Dodecanoly-phosphate (n-C12:0) + Glycerol 3-phosphate -> 1-dodecanoyl-sn-glycerol 3-phosphate + H+ + Phosphate  (cytosol)
   Genes: WP_068089387.1

3. 1-tetradecanoyl-sn-glycerol 3-phosphate O-acyltransferase (n-C12:0) (AGPAT120), EC 2.3.1.51
   1-dodecanoyl-sn-glycerol 3-phosphate + Dodecanoyl-ACP (n-C12:0ACP) -> Acyl carrier protein + 1,2-didodecanoyl-sn-glycerol 3-phosphate  (cytosol)
   Genes: WP_068085615.1

4. CDP-diacylglycerol synthetase (n-C12:0) (DASYN120), EC 2.7.7.41
   CTP + H+ + 1,2-didodecanoyl-sn-glycerol 3-phosphate -> CDP-1,2-didodecanoylglycerol + Diphosphate  (cytosol)
   Genes: WP_084454880.1

5. Phosphatidylglycerol synthase (n-C12:0) (PGSA120), EC 2.7.8.5
   CDP-1,2-didodecanoylglycerol + Glycerol 3-phosphate -> CMP + H+ + Phosphatidylglycerophosphate (didodecanoyl, n-C12:0)  (cytosol)
   Genes: WP_068091067.1

6. Phosphatidylserine syntase (n-C12:0) (PSSA120), EC 2.7.8.8
   CDP-1,2-didodecanoylglycerol + L-Serine -> CMP + H+ + Phosphatidylserine (didodecanoyl, n-C12:0)  (cytosol)

7. Phosphatidylserine decarboxylase (n-C12:0) (PSD120), EC 4.1.1.65
   H+ + Phosphatidylserine (didodecanoyl, n-C12:0) -> CO2 + Phosphatidylethanolamine (didodecanoyl, n-C12:0)  (cytosol)

8. Acyl-(acyl carrier protein):phosphate acyltransferase (C14:0) (ACPPAT140)
   H+ + Myristoyl-ACP (n-C14:0ACP) + Phosphate -> Acyl carrier protein + Tetradecanoyl-phosphate (n-C14:0)  (cytosol)
   Genes: WP_068080148.1 or (WP_068080148.1 and WP_068091019.1)

9. Acyl-phosphate:glycerol-3-phosphate acyltransferase (C14:0) (APG3PAT140)
   Glycerol 3-phosphate + Tetradecanoyl-phosphate (n-C14:0) -> 1-tetradecanoyl-sn-glycerol 3-phosphate + H+ + Phosphate  (cytosol)
   Genes: WP_068089387.1

10. 1-tetradecanoyl-sn-glycerol 3-phosphate O-acyltransferase (n-C14:0) (AGPAT140), EC 2.3.1.51
   1-tetradecanoyl-sn-glycerol 3-phosphate + Myristoyl-ACP (n-C14:0ACP) -> Acyl carrier protein + 1,2-ditetradecanoyl-sn-glycerol 3-phosphate  (cytosol)
   Genes: WP_068085615.1

11. CDP-diacylglycerol synthetase (n-C14:0) (DASYN140), EC 2.7.7.41
   CTP + H+ + 1,2-ditetradecanoyl-sn-glycerol 3-phosphate -> CDP-1,2-ditetradecanoylglycerol + Diphosphate  (cytosol)
   Genes: WP_084454880.1

12. Phosphatidylglycerol synthase (n-C14:0) (PGSA140)
   CDP-1,2-ditetradecanoylglycerol + Glycerol 3-phosphate -> CMP + H+ + Phosphatidylglycerophosphate (ditetradecanoyl, n-C14:0)  (cytosol)
   Genes: WP_068091067.1

13. Phosphatidylserine syntase (n-C14:0) (PSSA140)
   CDP-1,2-ditetradecanoylglycerol + L-Serine -> CMP + H+ + Phosphatidylserine (ditetradecanoyl, n-C14:0)  (cytosol)

14. Phosphatidylserine decarboxylase (n-C14:0) (PSD140)
   H+ + Phosphatidylserine (ditetradecanoyl, n-C14:0) -> CO2 + Phosphatidylethanolamine (ditetradecanoyl, n-C14:0)  (cytosol)

15. Acyl-(acyl carrier protein):phosphate acyltransferase (C14:1) (ACPPAT141)
   H+ + Phosphate + Cis-tetradec-7-enoyl-[acyl-carrier protein] (n-C14:1) -> Acyl carrier protein + Tetradecanoyl-phosphate (n-C14:1)  (cytosol)
   Genes: WP_068080148.1 or (WP_068080148.1 and WP_068091019.1)

16. Acyl-phosphate:glycerol-3-phosphate acyltransferase (C14:1) (APG3PAT141)
   Glycerol 3-phosphate + Tetradecanoyl-phosphate (n-C14:1) -> 1-tetradec-7-enoyl-sn-glycerol 3-phosphate + H+ + Phosphate  (cytosol)
   Genes: WP_068089387.1

17. 1-tetradec-7-enoyl-sn-glycerol 3-phosphate O-acyltransferase (n-C14:1) (AGPAT141), EC 2.3.1.51
   1-tetradec-7-enoyl-sn-glycerol 3-phosphate + Cis-tetradec-7-enoyl-[acyl-carrier protein] (n-C14:1) -> Acyl carrier protein + 1,2-ditetradec-7-enoyl-sn-glycerol 3-phosphate  (cytosol)
   Genes: WP_068085615.1

18. CDP-diacylglycerol synthetase (n-C14:1) (DASYN141), EC 2.7.7.41
   CTP + H+ + 1,2-ditetradec-7-enoyl-sn-glycerol 3-phosphate -> CDP-1,2-ditetradec-7-enoylglycerol + Diphosphate  (cytosol)
   Genes: WP_084454880.1

19. Phosphatidylglycerol synthase (n-C14:1) (PGSA141)
   CDP-1,2-ditetradec-7-enoylglycerol + Glycerol 3-phosphate -> CMP + H+ + Phosphatidylglycerophosphate (ditetradec-7-enoyl, n-C14:1)  (cytosol)
   Genes: WP_068091067.1

20. Phosphatidylserine syntase (n-C14:1) (PSSA141)
   CDP-1,2-ditetradec-7-enoylglycerol + L-Serine -> CMP + H+ + Phosphatidylserine (ditetradec-7-enoyl, n-C14:1)  (cytosol)

21. Phosphatidylserine decarboxylase (n-C14:1) (PSD141)
   H+ + Phosphatidylserine (ditetradec-7-enoyl, n-C14:1) -> CO2 + Phosphatidylethanolamine (ditetradec-7-enoyl, n-C14:1)  (cytosol)

22. Acyl-(acyl carrier protein):phosphate acyltransferase (C16:0) (ACPPAT160)
   H+ + Palmitoyl-ACP (n-C16:0ACP) + Phosphate -> Acyl carrier protein + Hexadecanoyl-phosphate (n-C16:0)  (cytosol)
   Genes: WP_068080148.1 or (WP_068080148.1 and WP_068091019.1)

23. Acyl-phosphate:glycerol-3-phosphate acyltransferase (C16:0) (APG3PAT160)
   Glycerol 3-phosphate + Hexadecanoyl-phosphate (n-C16:0) -> 1-hexadecanoyl-sn-glycerol 3-phosphate + H+ + Phosphate  (cytosol)
   Genes: WP_068089387.1

24. 1-hexadecanoyl-sn-glycerol 3-phosphate O-acyltransferase (n-C16:0) (AGPAT160), EC 2.3.1.51
   1-hexadecanoyl-sn-glycerol 3-phosphate + Palmitoyl-ACP (n-C16:0ACP) -> Acyl carrier protein + 1,2-dihexadecanoyl-sn-glycerol 3-phosphate  (cytosol)
   Genes: WP_068085615.1

25. CDP-diacylglycerol synthetase (n-C16:0) (DASYN160), EC 2.7.7.41
   CTP + H+ + 1,2-dihexadecanoyl-sn-glycerol 3-phosphate -> CDP-1,2-dihexadecanoylglycerol + Diphosphate  (cytosol)
   Genes: WP_084454880.1

26. Phosphatidylglycerol synthase (n-C16:0) (PGSA160), EC 2.7.8.5
   CDP-1,2-dihexadecanoylglycerol + Glycerol 3-phosphate -> CMP + H+ + Phosphatidylglycerophosphate (dihexadecanoyl, n-C16:0)  (cytosol)
   Genes: WP_068091067.1

27. Phosphatidylserine syntase (n-C16:0) (PSSA160), EC 2.7.8.8
   CDP-1,2-dihexadecanoylglycerol + L-Serine -> CMP + H+ + Phosphatidylserine (dihexadecanoyl, n-C16:0)  (cytosol)
   Genes: WP_068080658.1

28. Phosphatidylserine decarboxylase (n-C16:0) (PSD160), EC 4.1.1.65
   H+ + Phosphatidylserine (dihexadecanoyl, n-C16:0) -> CO2 + Phosphatidylethanolamine (dihexadecanoyl, n-C16:0)  (cytosol)
   Genes: WP_068080660.1

29. Acyl-(acyl carrier protein):phosphate acyltransferase (C16:1) (ACPPAT161)
   H+ + Cis-hexadec-9-enoyl-[acyl-carrier protein] (n-C16:1) + Phosphate -> Acyl carrier protein + Hexadecanoyl-phosphate (n-C16:1)  (cytosol)
   Genes: WP_068080148.1 or (WP_068080148.1 and WP_068091019.1)

30. Acyl-phosphate:glycerol-3-phosphate acyltransferase (C16:1) (APG3PAT161)
   Glycerol 3-phosphate + Hexadecanoyl-phosphate (n-C16:1) -> 1-hexadec-9-enoyl-sn-glycerol 3-phosphate + H+ + Phosphate  (cytosol)
   Genes: WP_068089387.1

31. 1-hexadec-7-enoyl-sn-glycerol 3-phosphate O-acyltransferase (n-C16:1) (AGPAT161), EC 2.3.1.51
   1-hexadec-9-enoyl-sn-glycerol 3-phosphate + Cis-hexadec-9-enoyl-[acyl-carrier protein] (n-C16:1) -> Acyl carrier protein + 1,2-dihexadec-9-enoyl-sn-glycerol 3-phosphate  (cytosol)
   Genes: WP_068085615.1

32. CDP-diacylglycerol synthetase (n-C16:1) (DASYN161), EC 2.7.7.41
   CTP + H+ + 1,2-dihexadec-9-enoyl-sn-glycerol 3-phosphate -> CDP-1,2-dihexadec-9-enoylglycerol + Diphosphate  (cytosol)
   Genes: WP_084454880.1

33. Phosphatidylglycerol synthase (n-C16:1) (PGSA161), EC 2.7.8.5
   CDP-1,2-dihexadec-9-enoylglycerol + Glycerol 3-phosphate -> CMP + H+ + Phosphatidylglycerophosphate (dihexadec-9-enoyl, n-C16:1)  (cytosol)
   Genes: WP_068091067.1

34. Phosphatidylserine syntase (n-C16:1) (PSSA161), EC 2.7.8.8
   CDP-1,2-dihexadec-9-enoylglycerol + L-Serine -> CMP + H+ + Phosphatidylserine (dihexadec-9-enoyl, n-C16:1)  (cytosol)

35. Phosphatidylserine decarboxylase (n-C16:1) (PSD161), EC 4.1.1.65
   H+ + Phosphatidylserine (dihexadec-9-enoyl, n-C16:1) -> CO2 + Phosphatidylethanolamine (dihexadec-9enoyl, n-C16:1)  (cytosol)

36. Acyl-(acyl carrier protein):phosphate acyltransferase (C18:0) (ACPPAT180)
   H+ + Octadecanoyl-ACP (n-C18:0ACP) + Phosphate -> Acyl carrier protein + Octadecanoyl-phosphate (n-C18:0)  (cytosol)
   Genes: WP_068080148.1 or (WP_068080148.1 and WP_068091019.1)

37. Acyl-phosphate:glycerol-3-phosphate acyltransferase (C18:0) (APG3PAT180)
   Glycerol 3-phosphate + Octadecanoyl-phosphate (n-C18:0) -> 1-octadecanoyl-sn-glycerol 3-phosphate + H+ + Phosphate  (cytosol)
   Genes: WP_068089387.1

38. 1-octadecanoyl-sn-glycerol 3-phosphate O-acyltransferase (n-C18:0) (AGPAT180), EC 2.3.1.51
   1-octadecanoyl-sn-glycerol 3-phosphate + Octadecanoyl-ACP (n-C18:0ACP) -> Acyl carrier protein + 1,2-dioctadecanoyl-sn-glycerol 3-phosphate  (cytosol)
   Genes: WP_068085615.1

39. CDP-diacylglycerol synthetase (n-C18:0) (DASYN180), EC 2.7.7.41
   CTP + H+ + 1,2-dioctadecanoyl-sn-glycerol 3-phosphate -> CDP-1,2-dioctadecanoylglycerol + Diphosphate  (cytosol)
   Genes: WP_084454880.1

40. Phosphatidylglycerol synthase (n-C18:0) (PGSA180), EC 2.7.8.5
   CDP-1,2-dioctadecanoylglycerol + Glycerol 3-phosphate -> CMP + H+ + Phosphatidylglycerophosphate (dioctadecanoyl, n-C18:0)  (cytosol)
   Genes: WP_068091067.1

41. Phosphatidylserine syntase (n-C18:0) (PSSA180), EC 2.7.8.8
   CDP-1,2-dioctadecanoylglycerol + L-Serine -> CMP + H+ + Phosphatidylserine (dioctadecanoyl, n-C18:0)  (cytosol)
   Genes: WP_068080658.1

42. Phosphatidylserine decarboxylase (n-C18:0) (PSD180), EC 4.1.1.65
   H+ + Phosphatidylserine (dioctadecanoyl, n-C18:0) -> CO2 + Phosphatidylethanolamine (dioctadecanoyl, n-C18:0)  (cytosol)
   Genes: WP_068080660.1

43. Acyl-(acyl carrier protein):phosphate acyltransferase (C18:1) (ACPPAT181)
   H+ + Cis-octadec-11-enoyl-[acyl-carrier protein] (n-C18:1) + Phosphate -> Acyl carrier protein + Octadecanoyl-phosphate (n-C18:1)  (cytosol)
   Genes: WP_068080148.1 or (WP_068080148.1 and WP_068091019.1)

44. Acyl-phosphate:glycerol-3-phosphate acyltransferase (C18:1) (APG3PAT181)
   Glycerol 3-phosphate + Octadecanoyl-phosphate (n-C18:1) -> 1-octadec-11-enoyl-sn-glycerol 3-phosphate + H+ + Phosphate  (cytosol)
   Genes: WP_068089387.1

45. 1-octadec-7-enoyl-sn-glycerol 3-phosphate O-acyltransferase (n-C18:1) (AGPAT181), EC 2.3.1.51
   1-octadec-11-enoyl-sn-glycerol 3-phosphate + Cis-octadec-11-enoyl-[acyl-carrier protein] (n-C18:1) -> Acyl carrier protein + 1,2-dioctadec-11-enoyl-sn-glycerol 3-phosphate  (cytosol)
   Genes: WP_068085615.1

46. CDP-diacylglycerol synthetase (n-C18:1) (DASYN181), EC 2.7.7.41
   CTP + H+ + 1,2-dioctadec-11-enoyl-sn-glycerol 3-phosphate -> CDP-1,2-dioctadec-11-enoylglycerol + Diphosphate  (cytosol)
   Genes: WP_084454880.1

47. Phosphatidylglycerol synthase (n-C18:1) (PGSA181), EC 2.7.8.5
   CDP-1,2-dioctadec-11-enoylglycerol + Glycerol 3-phosphate -> CMP + H+ + Phosphatidylglycerophosphate (dioctadec-11-enoyl, n-C18:1)  (cytosol)
   Genes: WP_068091067.1

48. Phosphatidylserine syntase (n-C18:1) (PSSA181), EC 2.7.8.8
   CDP-1,2-dioctadec-11-enoylglycerol + L-Serine -> CMP + H+ + Phosphatidylserine (dioctadec-11-enoyl, n-C18:1)  (cytosol)

49. Phosphatidylserine decarboxylase (n-C18:1) (PSD181), EC 4.1.1.65
   H+ + Phosphatidylserine (dioctadec-11-enoyl, n-C18:1) -> CO2 + Phosphatidylethanolamine (dioctadec-11-enoyl, n-C18:1)  (cytosol)

50. Aldose reductase (acetol) (ALR4x)
   Acetol + H+ + NADH -> (R)-Propane-1,2-diol + NAD+  (cytosol)

51. Lysophospholipase L2 (2-acylglycerophosphoethanolamine, n-C12:0) (LPLIPAL2E120)
   2-Acyl-sn-glycero-3-phosphoethanolamine (n-C12:0) + H2O -> Dodecanoate (n-C12:0) + Sn-Glycero-3-phosphoethanolamine + H+  (cytosol)
   Genes: WP_068090595.1

52. 2-acyl-glycerophospho-ethanolamine acyltransferase (n-C12:0) (2AGPEAT120)
   2-Acyl-sn-glycero-3-phosphoethanolamine (n-C12:0) + ATP + Dodecanoate (n-C12:0) -> AMP + Phosphatidylethanolamine (didodecanoyl, n-C12:0) + Diphosphate  (cytosol)
   Genes: WP_068082483.1 or WP_068091009.1

53. 2-acyl-glycerophospho-glycerol acyltransferase (n-C12:0) (2AGPGAT120)
   2-Acyl-sn-glycero-3-phosphoglycerol (n-C12:0) + ATP + Dodecanoate (n-C12:0) -> AMP + Phosphatidylglycerol (didodecanoyl, n-C12:0) + Diphosphate  (cytosol)
   Genes: WP_068082483.1 or WP_068091009.1

54. Glycerophosphodiester phosphodiesterase (Glycerophosphoethanolamine) (GPDDA2), EC 3.1.4.46
   Sn-Glycero-3-phosphoethanolamine + H2O -> Ethanolamine + Glycerol 3-phosphate + H+  (cytosol)
   Genes: WP_068082202.1 or WP_068092416.1

55. Glycerol-3-phosphate dehydrogenase (NAD) (G3PD1), EC 1.1.1.94
   Glycerol 3-phosphate + NAD+ <-> Dihydroxyacetone phosphate + H+ + NADH  (cytosol)
   Genes: WP_068090723.1

56. Lysophospholipase L2 (2-acylglycerophosphoethanolamine, n-C14:0) (LPLIPAL2E140)
   2-Acyl-sn-glycero-3-phosphoethanolamine (n-C14:0) + H2O -> Sn-Glycero-3-phosphoethanolamine + H+ + Tetradecanoate (n-C14:0)  (cytosol)
   Genes: WP_068090595.1

57. 2-acyl-glycerophospho-ethanolamine acyltransferase (n-C14:0) (2AGPEAT140)
   2-Acyl-sn-glycero-3-phosphoethanolamine (n-C14:0) + ATP + Tetradecanoate (n-C14:0) -> AMP + Phosphatidylethanolamine (ditetradecanoyl, n-C14:0) + Diphosphate  (cytosol)
   Genes: WP_068082483.1 or WP_068091009.1

58. 2-acyl-glycerophospho-glycerol acyltransferase (n-C14:0) (2AGPGAT140)
   2-Acyl-sn-glycero-3-phosphoglycerol (n-C14:0) + ATP + Tetradecanoate (n-C14:0) -> AMP + Phosphatidylglycerol (ditetradecanoyl, n-C14:0) + Diphosphate  (cytosol)
   Genes: WP_068082483.1 or WP_068091009.1

59. Lysophospholipase L2 (2-acylglycerophosphoethanolamine, n-C14:1) (LPLIPAL2E141)
   2-Acyl-sn-glycero-3-phosphoethanolamine (n-C14:1) + H2O -> Sn-Glycero-3-phosphoethanolamine + H+ + Tetradecenoate (n-C14:1)  (cytosol)
   Genes: WP_068090595.1

60. 2-acyl-glycerophospho-ethanolamine acyltransferase (n-C14:1) (2AGPEAT141)
   2-Acyl-sn-glycero-3-phosphoethanolamine (n-C14:1) + ATP + Tetradecenoate (n-C14:1) -> AMP + Phosphatidylethanolamine (ditetradec-7-enoyl, n-C14:1) + Diphosphate  (cytosol)
   Genes: WP_068082483.1 or WP_068091009.1

61. 2-acyl-glycerophospho-glycerol acyltransferase (n-C14:1) (2AGPGAT141)
   2-Acyl-sn-glycero-3-phosphoglycerol (n-C14:1) + ATP + Tetradecenoate (n-C14:1) -> AMP + Phosphatidylglycerol (ditetradec-7-enoyl, n-C14:1) + Diphosphate  (cytosol)
   Genes: WP_068082483.1 or WP_068091009.1

62. Lysophospholipase L2 (2-acylglycerophosphoethanolamine, n-C16:0) (LPLIPAL2E160), EC 3.1.1.5
   2-Acyl-sn-glycero-3-phosphoethanolamine (n-C16:0) + H2O -> Sn-Glycero-3-phosphoethanolamine + H+ + Hexadecanoate (n-C16:0)  (cytosol)
   Genes: WP_068090595.1

63. 2-acyl-glycerophospho-ethanolamine acyltransferase (n-C16:0) (2AGPEAT160), EC 2.3.1.40
   2-Acyl-sn-glycero-3-phosphoethanolamine (n-C16:0) + ATP + Hexadecanoate (n-C16:0) -> AMP + Phosphatidylethanolamine (dihexadecanoyl, n-C16:0) + Diphosphate  (cytosol)
   Genes: WP_068082483.1 or WP_068091009.1

64. 2-acyl-glycerophospho-glycerol acyltransferase (n-C16:0) (2AGPGAT160)
   2-Acyl-sn-glycero-3-phosphoglycerol (n-C16:0) + ATP + Hexadecanoate (n-C16:0) -> AMP + Phosphatidylglycerol (dihexadecanoyl, n-C16:0) + Diphosphate  (cytosol)
   Genes: WP_068082483.1 or WP_068091009.1

65. Lysophospholipase L2 (2-acylglycerophosphoethanolamine, n-C16:1) (LPLIPAL2E161)
   2-Acyl-sn-glycero-3-phosphoethanolamine (n-C16:1) + H2O -> Sn-Glycero-3-phosphoethanolamine + H+ + Hexadecenoate (n-C16:1)  (cytosol)
   Genes: WP_068090595.1

66. 2-acyl-glycerophospho-ethanolamine acyltransferase (n-C16:1) (2AGPEAT161)
   2-Acyl-sn-glycero-3-phosphoethanolamine (n-C16:1) + ATP + Hexadecenoate (n-C16:1) -> AMP + Phosphatidylethanolamine (dihexadec-9enoyl, n-C16:1) + Diphosphate  (cytosol)
   Genes: WP_068082483.1 or WP_068091009.1

67. 2-acyl-glycerophospho-glycerol acyltransferase (n-C16:1) (2AGPGAT161)
   2-Acyl-sn-glycero-3-phosphoglycerol (n-C16:1) + ATP + Hexadecenoate (n-C16:1) -> AMP + Phosphatidylglycerol (dihexadec-9-enoyl, n-C16:1) + Diphosphate  (cytosol)
   Genes: WP_068082483.1 or WP_068091009.1

68. Lysophospholipase L2 (2-acylglycerophosphoethanolamine, n-C18:0) (LPLIPAL2E180), EC 3.1.1.5
   2-Acyl-sn-glycero-3-phosphoethanolamine (n-C18:0) + H2O -> Sn-Glycero-3-phosphoethanolamine + H+ + Octadecanoate (n-C18:0)  (cytosol)
   Genes: WP_068090595.1

69. 2-acyl-glycerophospho-ethanolamine acyltransferase (n-C18:0) (2AGPEAT180), EC 2.3.1.40
   2-Acyl-sn-glycero-3-phosphoethanolamine (n-C18:0) + ATP + Octadecanoate (n-C18:0) -> AMP + Phosphatidylethanolamine (dioctadecanoyl, n-C18:0) + Diphosphate  (cytosol)
   Genes: WP_068082483.1 or WP_068091009.1

70. 2-acyl-glycerophospho-glycerol acyltransferase (n-C18:0) (2AGPGAT180)
   2-Acyl-sn-glycero-3-phosphoglycerol (n-C18:0) + ATP + Octadecanoate (n-C18:0) -> AMP + Phosphatidylglycerol (dioctadecanoyl, n-C18:0) + Diphosphate  (cytosol)
   Genes: WP_068082483.1 or WP_068091009.1

71. Lysophospholipase L2 (2-acylglycerophosphoethanolamine, n-C18:1) (LPLIPAL2E181)
   2-Acyl-sn-glycero-3-phosphoethanolamine (n-C18:1) + H2O -> Sn-Glycero-3-phosphoethanolamine + H+ + Octadecenoate (n-C18:1)  (cytosol)
   Genes: WP_068090595.1

72. 2-acyl-glycerophospho-ethanolamine acyltransferase (n-C18:1) (2AGPEAT181)
   2-Acyl-sn-glycero-3-phosphoethanolamine (n-C18:1) + ATP + Octadecenoate (n-C18:1) -> AMP + Phosphatidylethanolamine (dioctadec-11-enoyl, n-C18:1) + Diphosphate  (cytosol)
   Genes: WP_068082483.1 or WP_068091009.1

73. 2-acyl-glycerophospho-glycerol acyltransferase (n-C18:1) (2AGPGAT181)
   2-Acyl-sn-glycero-3-phosphoglycerol (n-C18:1) + ATP + Octadecenoate (n-C18:1) -> AMP + Phosphatidylglycerol (dioctadec-11-enoyl, n-C18:1) + Diphosphate  (cytosol)
   Genes: WP_068082483.1 or WP_068091009.1

74. Lysophospholipase L2 (2-acylglycerophosphoglycerol, n-C12:0) (LPLIPAL2G120)
   2-Acyl-sn-glycero-3-phosphoglycerol (n-C12:0) + H2O -> Dodecanoate (n-C12:0) + Glycerophosphoglycerol + H+  (cytosol)
   Genes: WP_068090595.1

75. Glycerophosphodiester phosphodiesterase (Glycerophosphoglycerol) (GPDDA4), EC 3.1.4.46
   Glycerophosphoglycerol + H2O -> Glycerol + Glycerol 3-phosphate + H+  (cytosol)
   Genes: WP_068092416.1

76. Lysophospholipase L2 (2-acylglycerophosphoglycerol, n-C14:0) (LPLIPAL2G140)
   2-Acyl-sn-glycero-3-phosphoglycerol (n-C14:0) + H2O -> Glycerophosphoglycerol + H+ + Tetradecanoate (n-C14:0)  (cytosol)
   Genes: WP_068090595.1

77. Lysophospholipase L2 (2-acylglycerophosphoglycerol, n-C14:1) (LPLIPAL2G141)
   2-Acyl-sn-glycero-3-phosphoglycerol (n-C14:1) + H2O -> Glycerophosphoglycerol + H+ + Tetradecenoate (n-C14:1)  (cytosol)
   Genes: WP_068090595.1

78. Lysophospholipase L2 (2-acylglycerophosphoglycerol, n-C16:0) (LPLIPAL2G160)
   2-Acyl-sn-glycero-3-phosphoglycerol (n-C16:0) + H2O -> Glycerophosphoglycerol + H+ + Hexadecanoate (n-C16:0)  (cytosol)
   Genes: WP_068090595.1

79. Lysophospholipase L2 (2-acylglycerophosphoglycerol, n-C16:1) (LPLIPAL2G161)
   2-Acyl-sn-glycero-3-phosphoglycerol (n-C16:1) + H2O -> Glycerophosphoglycerol + H+ + Hexadecenoate (n-C16:1)  (cytosol)
   Genes: WP_068090595.1

80. Lysophospholipase L2 (2-acylglycerophosphoglycerol, n-C18:0) (LPLIPAL2G180)
   2-Acyl-sn-glycero-3-phosphoglycerol (n-C18:0) + H2O -> Glycerophosphoglycerol + H+ + Octadecanoate (n-C18:0)  (cytosol)
   Genes: WP_068090595.1

81. Lysophospholipase L2 (2-acylglycerophosphoglycerol, n-C18:1) (LPLIPAL2G181)
   2-Acyl-sn-glycero-3-phosphoglycerol (n-C18:1) + H2O -> Glycerophosphoglycerol + H+ + Octadecenoate (n-C18:1)  (cytosol)
   Genes: WP_068090595.1

82. Phosphatidylglycerol phosphate phosphatase (periplasm, n-C14:0) (PGPP120pp), EC 3.1.3.27
   H2O + Phosphatidylglycerophosphate (didodecanoyl, n-C12:0) -> Phosphatidylglycerol (didodecanoyl, n-C12:0) + Phosphate  (periplasm)

83. Cardiolipin synthase (periplasmic, n-C12:0) (CLPNS120pp)
   2 Phosphatidylglycerol (didodecanoyl, n-C12:0) <-> Cardiolipin (tetradodecanoyl, n-C12:0) + Glycerol  (periplasm)
   Genes: WP_068082845.1 or WP_084455472.1

84. Cardiolipin hydrolase (periplasm, n-C12:0) (CLPNH120pp)
   Cardiolipin (tetradodecanoyl, n-C12:0) + H2O -> H+ + 1,2-didodecanoyl-sn-glycerol 3-phosphate + Phosphatidylglycerol (didodecanoyl, n-C12:0)  (periplasm)

85. Phospholipase A2 (phosphatidate, n-C12:0) (periplasm) (PLIPA2A120pp), EC 3.1.1.4
   H2O + 1,2-didodecanoyl-sn-glycerol 3-phosphate -> 1-dodecanoyl-sn-glycerol 3-phosphate + Dodecanoate (n-C12:0) + H+  (periplasm)

86. Lysophospholipase L1 (2-acylglycerophosphotidate, n-C12:0) (periplasm) (LPLIPAL1A120pp), EC 3.1.1.5
   1-dodecanoyl-sn-glycerol 3-phosphate + H2O -> Dodecanoate (n-C12:0) + Glycerol 3-phosphate + H+  (periplasm)
   Genes: WP_068084169.1

87. Phospholipase A1 (phosphatidylglycerol, n-C12:0) (periplasm) (PLIPA1G120pp)
   H2O + Phosphatidylglycerol (didodecanoyl, n-C12:0) -> 2-Acyl-sn-glycero-3-phosphoglycerol (n-C12:0) + Dodecanoate (n-C12:0) + H+  (periplasm)

88. Cardiolipin synthase (periplasmic, n-C14:0) (CLPNS140pp)
   2 Phosphatidylglycerol (ditetradecanoyl, n-C14:0) <-> Cardiolipin (tetratetradecanoyl, n-C14:0) + Glycerol  (periplasm)
   Genes: WP_068082845.1

89. Cardiolipin hydrolase (periplasm, n-C14:0) (CLPNH140pp)
   Cardiolipin (tetratetradecanoyl, n-C14:0) + H2O -> H+ + 1,2-ditetradecanoyl-sn-glycerol 3-phosphate + Phosphatidylglycerol (ditetradecanoyl, n-C14:0)  (periplasm)

90. Phospholipase A2 (phosphatidate, n-C14:0) (periplasm) (PLIPA2A140pp), EC 3.1.1.4
   H2O + 1,2-ditetradecanoyl-sn-glycerol 3-phosphate -> 1-tetradecanoyl-sn-glycerol 3-phosphate + H+ + Tetradecanoate (n-C14:0)  (periplasm)

91. Lysophospholipase L1 (2-acylglycerophosphotidate, n-C14:0) (periplasm) (LPLIPAL1A140pp), EC 3.1.1.5
   1-tetradecanoyl-sn-glycerol 3-phosphate + H2O -> Glycerol 3-phosphate + H+ + Tetradecanoate (n-C14:0)  (periplasm)
   Genes: WP_068084169.1

92. Phospholipase A1 (phosphatidylglycerol, n-C14:0) (periplasm) (PLIPA1G140pp)
   H2O + Phosphatidylglycerol (ditetradecanoyl, n-C14:0) -> 2-Acyl-sn-glycero-3-phosphoglycerol (n-C14:0) + H+ + Tetradecanoate (n-C14:0)  (periplasm)

93. Cardiolipin synthase (periplasmic, n-C14:1) (CLPNS141pp)
   2 Phosphatidylglycerol (ditetradec-7-enoyl, n-C14:1) <-> Cardiolipin (tetratetradec-7-enoyl, n-C14:1) + Glycerol  (periplasm)
   Genes: WP_068082845.1

94. Cardiolipin hydrolase (periplasm, n-C14:1) (CLPNH141pp)
   Cardiolipin (tetratetradec-7-enoyl, n-C14:1) + H2O -> H+ + 1,2-ditetradec-7-enoyl-sn-glycerol 3-phosphate + Phosphatidylglycerol (ditetradec-7-enoyl, n-C14:1)  (periplasm)

95. Phospholipase A2 (phosphatidate, n-C14:1) (periplasm) (PLIPA2A141pp), EC 3.1.1.4
   H2O + 1,2-ditetradec-7-enoyl-sn-glycerol 3-phosphate -> 1-tetradec-7-enoyl-sn-glycerol 3-phosphate + H+ + Tetradecenoate (n-C14:1)  (periplasm)

96. Lysophospholipase L1 (2-acylglycerophosphotidate, n-C14:1) (periplasm) (LPLIPAL1A141pp), EC 3.1.1.5
   1-tetradec-7-enoyl-sn-glycerol 3-phosphate + H2O -> Glycerol 3-phosphate + H+ + Tetradecenoate (n-C14:1)  (periplasm)
   Genes: WP_068084169.1

97. Phospholipase A1 (phosphatidylglycerol, n-C14:1) (periplasm) (PLIPA1G141pp)
   H2O + Phosphatidylglycerol (ditetradec-7-enoyl, n-C14:1) -> 2-Acyl-sn-glycero-3-phosphoglycerol (n-C14:1) + H+ + Tetradecenoate (n-C14:1)  (periplasm)

98. Cardiolipin synthase (periplasmic, n-C16:0) (CLPNS160pp)
   2 Phosphatidylglycerol (dihexadecanoyl, n-C16:0) <-> Cardiolipin (tetrahexadecanoyl, n-C16:0) + Glycerol  (periplasm)
   Genes: WP_068082845.1 or WP_084455472.1

99. Cardiolipin hydrolase (periplasm, n-C16:0) (CLPNH160pp)
   Cardiolipin (tetrahexadecanoyl, n-C16:0) + H2O -> H+ + 1,2-dihexadecanoyl-sn-glycerol 3-phosphate + Phosphatidylglycerol (dihexadecanoyl, n-C16:0)  (periplasm)

100. Phospholipase A2 (phosphatidate, n-C16:0) (periplasm) (PLIPA2A160pp), EC 3.1.1.4
   H2O + 1,2-dihexadecanoyl-sn-glycerol 3-phosphate -> 1-hexadecanoyl-sn-glycerol 3-phosphate + H+ + Hexadecanoate (n-C16:0)  (periplasm)

101. Lysophospholipase L1 (2-acylglycerophosphotidate, n-C16:0) (periplasm) (LPLIPAL1A160pp), EC 3.1.1.5
   1-hexadecanoyl-sn-glycerol 3-phosphate + H2O -> Glycerol 3-phosphate + H+ + Hexadecanoate (n-C16:0)  (periplasm)
   Genes: WP_068084169.1

102. Phospholipase A1 (phosphatidylglycerol, n-C16:0) (periplasm) (PLIPA1G160pp)
   H2O + Phosphatidylglycerol (dihexadecanoyl, n-C16:0) -> 2-Acyl-sn-glycero-3-phosphoglycerol (n-C16:0) + H+ + Hexadecanoate (n-C16:0)  (periplasm)

103. Cardiolipin synthase (periplasmic, n-C16:1) (CLPNS161pp)
   2 Phosphatidylglycerol (dihexadec-9-enoyl, n-C16:1) <-> Cardiolipin (tetrahexadec-9-enoyl, n-C16:1) + Glycerol  (periplasm)
   Genes: WP_068082845.1 or WP_084455472.1

104. Cardiolipin hydrolase (periplasm, n-C16:1) (CLPNH161pp)
   Cardiolipin (tetrahexadec-9-enoyl, n-C16:1) + H2O -> H+ + 1,2-dihexadec-9-enoyl-sn-glycerol 3-phosphate + Phosphatidylglycerol (dihexadec-9-enoyl, n-C16:1)  (periplasm)

105. Phospholipase A2 (phosphatidate, n-C16:1) (periplasm) (PLIPA2A161pp)
   H2O + 1,2-dihexadec-9-enoyl-sn-glycerol 3-phosphate -> 1-hexadec-9-enoyl-sn-glycerol 3-phosphate + H+ + Hexadecenoate (n-C16:1)  (periplasm)

106. Lysophospholipase L1 (2-acylglycerophosphotidate, n-C16:1) (periplasm) (LPLIPAL1A161pp)
   1-hexadec-9-enoyl-sn-glycerol 3-phosphate + H2O -> Glycerol 3-phosphate + H+ + Hexadecenoate (n-C16:1)  (periplasm)
   Genes: WP_068084169.1

107. Phospholipase A1 (phosphatidylglycerol, n-C16:1) (periplasm) (PLIPA1G161pp)
   H2O + Phosphatidylglycerol (dihexadec-9-enoyl, n-C16:1) -> 2-Acyl-sn-glycero-3-phosphoglycerol (n-C16:1) + H+ + Hexadecenoate (n-C16:1)  (periplasm)

108. Cardiolipin synthase (periplasmic, n-C18:0) (CLPNS180pp)
   2 Phosphatidylglycerol (dioctadecanoyl, n-C18:0) <-> Cardiolipin (tetraoctadecanoyl, n-C18:0) + Glycerol  (periplasm)
   Genes: WP_068082845.1 or WP_084455472.1

109. Cardiolipin hydrolase (periplasm, n-C18:0) (CLPNH180pp)
   Cardiolipin (tetraoctadecanoyl, n-C18:0) + H2O -> H+ + 1,2-dioctadecanoyl-sn-glycerol 3-phosphate + Phosphatidylglycerol (dioctadecanoyl, n-C18:0)  (periplasm)

110. Phospholipase A2 (phosphatidate, n-C18:0) (periplasm) (PLIPA2A180pp), EC 3.1.1.4
   H2O + 1,2-dioctadecanoyl-sn-glycerol 3-phosphate -> 1-octadecanoyl-sn-glycerol 3-phosphate + H+ + Octadecanoate (n-C18:0)  (periplasm)

111. Lysophospholipase L1 (2-acylglycerophosphotidate, n-C18:0) (periplasm) (LPLIPAL1A180pp), EC 3.1.1.5
   1-octadecanoyl-sn-glycerol 3-phosphate + H2O -> Glycerol 3-phosphate + H+ + Octadecanoate (n-C18:0)  (periplasm)
   Genes: WP_068084169.1

112. Phospholipase A1 (phosphatidylglycerol, n-C18:0) (periplasm) (PLIPA1G180pp)
   H2O + Phosphatidylglycerol (dioctadecanoyl, n-C18:0) -> 2-Acyl-sn-glycero-3-phosphoglycerol (n-C18:0) + H+ + Octadecanoate (n-C18:0)  (periplasm)

113. Cardiolipin synthase (periplasmic, n-C18:1) (CLPNS181pp)
   2 Phosphatidylglycerol (dioctadec-11-enoyl, n-C18:1) <-> Cardiolipin (tetraoctadec-11-enoyl, n-C18:1) + Glycerol  (periplasm)
   Genes: WP_068082845.1 or WP_084455472.1

114. Cardiolipin hydrolase (periplasm, n-C18:1) (CLPNH181pp)
   Cardiolipin (tetraoctadec-11-enoyl, n-C18:1) + H2O -> H+ + 1,2-dioctadec-11-enoyl-sn-glycerol 3-phosphate + Phosphatidylglycerol (dioctadec-11-enoyl, n-C18:1)  (periplasm)

115. Phospholipase A2 (phosphatidate, n-C18:1) (periplasm) (PLIPA2A181pp)
   H2O + 1,2-dioctadec-11-enoyl-sn-glycerol 3-phosphate -> 1-octadec-11-enoyl-sn-glycerol 3-phosphate + H+ + Octadecenoate (n-C18:1)  (periplasm)

116. Lysophospholipase L1 (2-acylglycerophosphotidate, n-C18:1) (periplasm) (LPLIPAL1A181pp)
   1-octadec-11-enoyl-sn-glycerol 3-phosphate + H2O -> Glycerol 3-phosphate + H+ + Octadecenoate (n-C18:1)  (periplasm)
   Genes: WP_068084169.1

117. Phospholipase A1 (phosphatidylglycerol, n-C18:1) (periplasm) (PLIPA1G181pp)
   H2O + Phosphatidylglycerol (dioctadec-11-enoyl, n-C18:1) -> 2-Acyl-sn-glycero-3-phosphoglycerol (n-C18:1) + H+ + Octadecenoate (n-C18:1)  (periplasm)

118. Phosphatidylglycerol phosphate phosphatase (periplasm, n-C14:0) (PGPP140pp)
   H2O + Phosphatidylglycerophosphate (ditetradecanoyl, n-C14:0) -> Phosphatidylglycerol (ditetradecanoyl, n-C14:0) + Phosphate  (periplasm)

119. Phosphatidylglycerol phosphate phosphatase (periplasm, n-C14:1) (PGPP141pp)
   H2O + Phosphatidylglycerophosphate (ditetradec-7-enoyl, n-C14:1) -> Phosphatidylglycerol (ditetradec-7-enoyl, n-C14:1) + Phosphate  (periplasm)

120. Phosphatidylglycerol phosphate phosphatase (periplasm, n-C16:0) (PGPP160pp), EC 3.1.3.27
   H2O + Phosphatidylglycerophosphate (dihexadecanoyl, n-C16:0) -> Phosphatidylglycerol (dihexadecanoyl, n-C16:0) + Phosphate  (periplasm)

121. Phosphatidylglycerol phosphate phosphatase (periplasm, n-C16:1) (PGPP161pp), EC 3.1.3.27
   H2O + Phosphatidylglycerophosphate (dihexadec-9-enoyl, n-C16:1) -> Phosphatidylglycerol (dihexadec-9-enoyl, n-C16:1) + Phosphate  (periplasm)

122. Phosphatidylglycerol phosphate phosphatase (periplasm, n-C18:0) (PGPP180pp), EC 3.1.3.27
   H2O + Phosphatidylglycerophosphate (dioctadecanoyl, n-C18:0) -> Phosphatidylglycerol (dioctadecanoyl, n-C18:0) + Phosphate  (periplasm)

123. Phosphatidylglycerol phosphate phosphatase (periplasm, n-C18:1) (PGPP181pp), EC 3.1.3.27
   H2O + Phosphatidylglycerophosphate (dioctadec-11-enoyl, n-C18:1) -> Phosphatidylglycerol (dioctadec-11-enoyl, n-C18:1) + Phosphate  (periplasm)

124. Phospholipase A1 (phosphatidylethanolamine, n-C12:0) (periplasm) (PLIPA1E120pp)
   H2O + Phosphatidylethanolamine (didodecanoyl, n-C12:0) -> 2-Acyl-sn-glycero-3-phosphoethanolamine (n-C12:0) + Dodecanoate (n-C12:0) + H+  (periplasm)

125. Phospholipase A1 (phosphatidylethanolamine, n-C14:0) (periplasm) (PLIPA1E140pp)
   H2O + Phosphatidylethanolamine (ditetradecanoyl, n-C14:0) -> 2-Acyl-sn-glycero-3-phosphoethanolamine (n-C14:0) + H+ + Tetradecanoate (n-C14:0)  (periplasm)

126. Phospholipase A1 (phosphatidylethanolamine, n-C14:1) (periplasm) (PLIPA1E141pp)
   H2O + Phosphatidylethanolamine (ditetradec-7-enoyl, n-C14:1) -> 2-Acyl-sn-glycero-3-phosphoethanolamine (n-C14:1) + H+ + Tetradecenoate (n-C14:1)  (periplasm)

127. Phospholipase A1 (phosphatidylethanolamine, n-C16:0) (periplasm) (PLIPA1E160pp), EC 3.1.1.32
   H2O + Phosphatidylethanolamine (dihexadecanoyl, n-C16:0) -> 2-Acyl-sn-glycero-3-phosphoethanolamine (n-C16:0) + H+ + Hexadecanoate (n-C16:0)  (periplasm)

128. Phospholipase A1 (phosphatidylethanolamine, n-C16:1) (periplasm) (PLIPA1E161pp)
   H2O + Phosphatidylethanolamine (dihexadec-9enoyl, n-C16:1) -> 2-Acyl-sn-glycero-3-phosphoethanolamine (n-C16:1) + H+ + Hexadecenoate (n-C16:1)  (periplasm)

129. Phospholipase A1 (phosphatidylethanolamine, n-C18:0) (periplasm) (PLIPA1E180pp), EC 3.1.1.32
   H2O + Phosphatidylethanolamine (dioctadecanoyl, n-C18:0) -> 2-Acyl-sn-glycero-3-phosphoethanolamine (n-C18:0) + H+ + Octadecanoate (n-C18:0)  (periplasm)

130. Phospholipase A1 (phosphatidylethanolamine, n-C18:1) (periplasm) (PLIPA1E181pp)
   H2O + Phosphatidylethanolamine (dioctadec-11-enoyl, n-C18:1) -> 2-Acyl-sn-glycero-3-phosphoethanolamine (n-C18:1) + H+ + Octadecenoate (n-C18:1)  (periplasm)

Genes: WP_068082483.1, WP_068091009.1, WP_068080148.1, WP_068091019.1, WP_068085615.1, WP_068089387.1, WP_068082845.1, WP_084455472.1, WP_084454880.1, WP_068090723.1, WP_068082202.1, WP_068092416.1, WP_068084169.1, WP_068090595.1, WP_068091067.1, WP_068080660.1, WP_068080658.1